Phosphatidylglycerol biosynthesis in Paremcibacter congregatus

Class: Phospholipid metabolism. Proteins placed by automatic annotation (unreviewed entries).

Sub-pathway: phosphatidylglycerol from CDP-diacylglycerol
Step 2 of 2: phosphatidylglycerophosphatase (EC 3.1.3.27). Genes: CRD36_05650 (A0A2G4YV11)
  a 1,2-diacyl-sn-glycero-3-phospho-(1'-sn-glycero-3'-phosphate) + H2O = a 1,2-diacyl-sn-glycero-3-phospho-(1'-sn-glycerol) + phosphate [RHEA:33751]
